L-threonine biosynthesis in Chryseobacterium taichungense

Class: Amino-acid biosynthesis. Proteins placed by automatic annotation (unreviewed entries).

Sub-pathway: L-threonine from L-aspartate
Step 1 of 5: aspartate kinase (EC 2.7.2.4). Genes: SAMN05421856_10156 (A0A1H7VJA2)
  L-aspartate + ATP = 4-phospho-L-aspartate + ADP [RHEA:23776]
Step 1 of 5: aspartate kinase (EC 2.7.2.4); homoserine dehydrogenase (EC 1.1.1.3). Genes: SAMN05421856_101420 (A0A1H7W1A4)
  L-aspartate + ATP = 4-phospho-L-aspartate + ADP [RHEA:23776]
  L-homoserine + NAD(+) = L-aspartate 4-semialdehyde + NADH + H(+) [RHEA:15757]
  L-homoserine + NADP(+) = L-aspartate 4-semialdehyde + NADPH + H(+) [RHEA:15761]
Step 2 of 5: aspartate-semialdehyde dehydrogenase (EC 1.2.1.11). Genes: asd (SAMN05421856_104311, A0A1H7ZI80)
  L-aspartate 4-semialdehyde + phosphate + NADP(+) = 4-phospho-L-aspartate + NADPH + H(+) [RHEA:24284]
Step 3 of 5: homoserine dehydrogenase (EC 1.1.1.3). Genes: SAMN05421856_104116 (A0A1H7ZA36)
  L-homoserine + NAD(+) = L-aspartate 4-semialdehyde + NADH + H(+) [RHEA:15757]
  L-homoserine + NADP(+) = L-aspartate 4-semialdehyde + NADPH + H(+) [RHEA:15761]
Step 4 of 5: homoserine kinase (EC 2.7.1.39). Genes: thrB (SAMN05421856_101421, A0A1H7W2J1)
  L-homoserine + ATP = O-phospho-L-homoserine + ADP + H(+) [RHEA:13985]
Step 5 of 5: threonine synthase (EC 4.2.3.1). Genes: SAMN05421856_101422 (A0A1H7W137)
  O-phospho-L-homoserine + H2O = L-threonine + phosphate [RHEA:10840]
